Organism: Cotesia chilonis. Proteins placed by automatic annotation (unreviewed entries).

Member: fructose-bisphosphatase (EC 3.1.3.11). Genes: A0A411G6S6
  beta-D-fructose 1,6-bisphosphate + H2O = beta-D-fructose 6-phosphate + phosphate [RHEA:11064]
Member: triose-phosphate isomerase (EC 5.3.1.1). Genes: A0A411G638
  D-glyceraldehyde 3-phosphate = dihydroxyacetone phosphate [RHEA:18585]

Pathway: gluconeogenesis (carbohydrate biosynthesis) in Cotesia chilonis.
